EMBL GEMs Cephaloticoccus primus CAG34: Inorganic Ion Transport and Metabolism
Organism: Cephaloticoccus primus CAG34
38 reactions and 18 genes.
The model file names no subsystems; reactions are grouped by the subsystem or pathway that their identifiers have in BiGG, VMH, KEGG or MetaCyc, so a group may be only a fragment of its pathway.

- Calcium [cytosol] + Sodium [periplasm] ⇌ Sodium [cytosol] + Calcium [periplasm]. Calcium / sodium antiporter (1:1), no gene assigned.
- H+ [cytosol] + 2 Chloride [periplasm] → 2 Chloride [cytosol] + H+ [periplasm]. Chloride transport out via proton antiport (2:1) (periplasm), encoded by WP_082780925.1.
- ATP [cytosol] + Co2+ [cytosol] + H2O [cytosol] → ADP [cytosol] + H+ [cytosol] + Phosphate [cytosol] + Co2+ [periplasm]. Cobalt (Co+2) ABC transporter (periplasm), encoded by WP_068630222.1.
- H+ [periplasm] + 2-3-dihydroxybenzoylserine trimer-Fe-III [extracellular space] → H+ [cytosol] + 2-3-dihydroxybenzoylserine trimer-Fe-III [periplasm]. 23dhbsz3  Fe III import, no gene assigned.
- ATP [cytosol] + H2O [cytosol] + 2-3-dihydroxybenzoylserine trimer-Fe-III [periplasm] → ADP [cytosol] + H+ [cytosol] + Phosphate [cytosol] + 2-3-dihydroxybenzoylserine trimer-Fe-III [cytosol]. 23dhbsz3 Fe III transport via ABC system periplasm, no gene assigned.
- Reduced riboflavin + 2 2-3-dihydroxybenzoylserine trimer-Fe-III → 2 Fe2+ + 2 H+ + Riboflavin + 2 2-3-dihydroxybenzoylserine trimer in the cytosol. Fe3dhbzs3 Fe III reduction and offloading, no gene assigned.
- H2O + 2-3-dihydroxybenzoylserine trimer → 2,3-dihydroxybenzoylserine + 2-3-dihydroxybenzoylserine dimer in the cytosol. 23DHBS polymer hydrolase, no gene assigned.
- H2O + 2-3-dihydroxybenzoylserine dimer → 2 2,3-dihydroxybenzoylserine in the cytosol. 23DHBS polymer hydrolase, no gene assigned.
- ATP [cytosol] + H2O [cytosol] + Fe2+ [periplasm] → ADP [cytosol] + Fe2+ [cytosol] + H+ [cytosol] + Phosphate [cytosol]. Iron (II) transport via ABC system (periplasm), encoded by WP_068630331.1.
- ATP [cytosol] + H2O [cytosol] + Fe3+ [periplasm] → ADP [cytosol] + Fe3+ [cytosol] + H+ [cytosol] + Phosphate [cytosol]. Iron (III) transport via ABC system (periplasm to cytoplasm) (EC 3.6.3.30), no gene assigned.
- ATP [cytosol] + H2O [cytosol] + Ferrichrome [periplasm] → ADP [cytosol] + Ferrichrome [cytosol] + H+ [cytosol] + Phosphate [cytosol]. Ferrichrome transport via ABC system (periplasm) (EC 3.6.3.34), no gene assigned.
- 2 Ferrichrome + Reduced riboflavin → 2 Fe2+ + 2 Ferrichrome minus Fe(III) + 2 H+ + Riboflavin in the cytosol. Ferrichrome reductase, no gene assigned.
- Ferrichrome minus Fe(III) [cytosol] + H+ [periplasm] → H+ [cytosol] + Ferrichrome minus Fe(III) [periplasm]. Ferrichrome (minus Fe) secretion (to periplasm), no gene assigned.
- Ferrichrome minus Fe(III) [periplasm] + H+ [periplasm] → H+ [cytosol] + Ferrichrome minus Fe(III) [extracellular space]. Ferrichrome (minus Fe) secretion (to extracellular), no gene assigned.
- Enterochelin [periplasm] + H+ [periplasm] → H+ [cytosol] + Enterochelin [extracellular space]. Enterochelin transport (secretion periplasm), encoded by WP_068630368.1.
- ATP [cytosol] + H2O [cytosol] + Hg2+ [cytosol] → ADP [cytosol] + H+ [cytosol] + Phosphate [cytosol] + Hg2+ [periplasm]. Mercury (Hg+2) ABC transporter (periplasm), encoded by WP_068630222.1.
- ATP [cytosol] + H2O [cytosol] + Magnesium [periplasm] → ADP [cytosol] + H+ [cytosol] + Magnesium [cytosol] + Phosphate [cytosol]. Magnesium (Mg+2) ABC transporter (ubtake, periplasm) (EC 3.6.3.2), encoded by WP_068630884.1 or WP_082780781.1.
- ATP [cytosol] + H2O [cytosol] + Molybdate [periplasm] → ADP [cytosol] + H+ [cytosol] + Molybdate [cytosol] + Phosphate [cytosol]. Molybdate transport via ABC system (periplasm) (EC 3.6.3.29), encoded by WP_068628093.1 and WP_068628094.1 and WP_068628097.1 and WP_068628098.1.
- Sodium [cytosol] + H+ [periplasm] → H+ [cytosol] + Sodium [periplasm]. Sodium transport out via proton antiport (cytoplasm to periplasm), encoded by WP_068629369.1.
- Ammonium [periplasm] ⇌ Ammonium [cytosol]. Ammonia reversible transport (periplasm), encoded by WP_068628641.1 (can also be spontaneous).
- Nitrite [cytosol] + Nitrate [periplasm] → Nitrate [cytosol] + Nitrite [periplasm]. Nitrate transport in via nitrite antiport (periplasm), no gene assigned.
- H+ [periplasm] + Phosphate [periplasm] ⇌ H+ [cytosol] + Phosphate [cytosol]. Phosphate reversible transport via symport (periplasm), encoded by WP_068629199.1.
- ATP [cytosol] + H2O [cytosol] + Salmochelin-S4-Fe-III [periplasm] → ADP [cytosol] + H+ [cytosol] + Phosphate [cytosol] + Salmochelin-S4-Fe-III [cytosol]. Salmochelin S4 Fe III transport via ABC system periplasm, no gene assigned.
- Reduced riboflavin + 2 Salmochelin-S4-Fe-III → 2 Fe2+ + 2 H+ + Riboflavin + 2 Salmochelin-S4 in the cytosol. Salmochelin S4 Fe III reduction Fe III unloading, no gene assigned.
- H+ [periplasm] + Salmochelin-S4 [periplasm] → H+ [cytosol] + Salmochelin-S4 [extracellular space]. Salmochelin S4 transport secretion periplasm, no gene assigned.
- H+ [periplasm] + Sulfate [periplasm] → H+ [cytosol] + Sulfate [cytosol]. Sulfate transport in via proton symport (periplasm to cytoplasm), encoded by WP_082781046.1.
- ATP [cytosol] + H2O [cytosol] + Sulfate [periplasm] → ADP [cytosol] + H+ [cytosol] + Phosphate [cytosol] + Sulfate [cytosol]. Sulfate transport via ABC system (periplasm) (EC 3.6.3.25), encoded by (WP_068628093.1 and WP_068628094.1 and WP_068628097.1 and WP_068628098.1) or (WP_068628094.1 and WP_068628097.1 and WP_068628098.1 and WP_082780696.1).
- ATP [cytosol] + H2O [cytosol] + Thiosulfate [periplasm] → ADP [cytosol] + H+ [cytosol] + Phosphate [cytosol] + Thiosulfate [cytosol]. Thiosulfate transport via ABC system (periplasm) (EC 3.6.3.25), encoded by (WP_068628093.1 and WP_068628094.1 and WP_068628097.1 and WP_068628098.1) or (WP_068628094.1 and WP_068628097.1 and WP_068628098.1 and WP_082780696.1).
- ATP [cytosol] + Cadmium [cytosol] + H2O [cytosol] → ADP [cytosol] + H+ [cytosol] + Phosphate [cytosol] + Cadmium [periplasm]. Cadmium (Cd+2) ABC transporter (periplasm) (EC 3.6.3.46), encoded by WP_068630222.1.
- Cadmium [periplasm] → Cadmium [cytosol]. Cadmium (+2) transport in via permease (no H+), no gene assigned.
- ATP [cytosol] + Cu2+ [cytosol] + H2O [cytosol] → ADP [cytosol] + H+ [cytosol] + Phosphate [cytosol] + Cu2+ [periplasm]. Copper (Cu+2) ABC transporter (periplasm) (EC 3.6.3.4), encoded by WP_068630222.1 or WP_082781080.1.
- Cu2+ [periplasm] → Cu2+ [cytosol]. Copper transport in via permease (no H+), no gene assigned.
- H+ [periplasm] + Potassium [periplasm] → H+ [cytosol] + Potassium [cytosol]. Potassium transport in via proton symport (periplasm), encoded by WP_082781002.1.
- Potassium [cytosol] + H+ [periplasm] → H+ [cytosol] + Potassium [periplasm]. Potassium transport out via proton antiport (periplasm), encoded by WP_068629369.1 or WP_068629973.1.
- ATP [cytosol] + H2O [cytosol] + Nickel [cytosol] → ADP [cytosol] + H+ [cytosol] + Phosphate [cytosol] + Nickel [periplasm]. Nickle (Ni+2) ABC transporter (periplasm) (EC 3.6.3.24), encoded by WP_068630222.1.
- ATP [cytosol] + H2O [cytosol] + Nickel [periplasm] → ADP [cytosol] + H+ [cytosol] + Nickel [cytosol] + Phosphate [cytosol]. Nickel transport via ABC system (uptake, periplasm) (EC 3.6.3.24), encoded by WP_082780781.1.
- ATP [cytosol] + H2O [cytosol] + Zinc [cytosol] → ADP [cytosol] + H+ [cytosol] + Phosphate [cytosol] + Zinc [periplasm]. Zinc (Zn+2) ABC transporter, efflux (periplasm) (EC 3.6.3.5), encoded by WP_068630222.1.
- Zinc [periplasm] → Zinc [cytosol]. Zinc transport in via permease (no H+), no gene assigned.

Genes: WP_068630222.1, WP_082780925.1, WP_082781080.1, WP_068630331.1, WP_068630368.1, WP_082781002.1, WP_068629369.1, WP_068629973.1, WP_068630884.1, WP_082780781.1, WP_068628093.1, WP_068628094.1, WP_068628097.1, WP_068628098.1, WP_068628641.1, WP_068629199.1, WP_082781046.1, WP_082780696.1